# Solute transport > carrier-mediated transport > APC superfamily > AAAP family > gamma-aminobutyric acid transporter (GAT)

Organism: Eragrostis curvula
Source: MapMan bin assignment (PLAZA 5.0)

Genes assigned to this bin (8):
EJB05_15746, EJB05_17793, EJB05_17837, EJB05_18378, EJB05_22714, EJB05_22716, EJB05_37224, EJB05_57547

Identifier: 24.2.3.4.6
Parent bin: Solute transport > carrier-mediated transport > APC superfamily > AAAP family
